AGORA2 Lachnospiraceae nov ERR1022351: Reactions with no subsystem
Organism: Lachnospiraceae nov ERR1022351
1 reaction.

1. bio1
   0.0030965 10-Formyltetrahydrofolate + 0.0030965 2-Demethylmenaquinone 8 + 0.0030965 5-Methyltetrahydrofolate + 0.0030965 acyl carrier protein + 0.025011 Peptidoglycan polymer (n subunits) + 0.0030965 Adenosylcobalamin + 0.42793 L-alanine + 0.0030965 S-Adenosyl-L-methionine + 0.2467 L-arginine + 0.20083 L-asparagine + 0.20083 L-aspartate + 40.1102 ATP + 0.0030965 calcium(2+) + 0.0030965 Chloride + 0.010648 cardiolipin (tetraoctadecanoyl, n-C18:0) + 0.010648 cardiolipin (14-methyl-hexadecanoyl, anteiso-C17) + 0.010648 cardiolipin (15-methyl-hexadecanoyl, iso-C17) + 0.0030965 CoA + 0.0030965 Co2+ + 0.084104 CTP + 0.0030965 Cu2+ + 0.076147 L-cysteine + 0.019805 dATP + 0.01224 dCTP + 0.01224 dGTP + DNA replication + 0.019805 dTTP + 0.0030965 FAD + 0.0030965 Fe2+ + 0.0030965 Fe3+ + 0.21909 L-glutamine + 0.21909 L-glutamate + 0.50987 Glycine + 0.001806 glycerol teichoic acid (n=45), linked, unsubstituted + 0.001806 glycerol teichoic acid (n=45), linked, D-ala substituted + 0.001806 glycerol teichoic acid (n=45), linked, glucose substituted + 0.0030965 Reduced glutathione + 0.13541 GTP + 35.5403 H2O + 0.079264 L-histidine + 0.2418 L-isoleucine + 0.0030965 potassium + 0.37539 L-leucine + 0.28544 L-lysine + 0.1278 L-methionine + 0.0030965 magnesium + 0.0030965 Mn2+ + 0.0030965 Menaquinone 8 + 0.0030965 NAD+ + 0.0030965 NADP+ + 0.010648 phosphatidylethanolamine (dioctadecanoyl, n-C18:0) + 0.010648 Phosphatidylethanolamine (14-methyl-hexadecanoyl, anteiso-C17) + 0.010648 Phosphatidylethanolamine (15-methyl-hexadecanoyl, iso-C17) + 0.010648 Phosphatidylglycerol (dioctadecanoyl, n-C18:0) + 0.010648 Phosphatidylglycerol (14-methyl-hexadecanoyl, anteiso-C17) + 0.010648 Phosphatidylglycerol (15-methyl-hexadecanoyl, iso-C17) + 0.15452 L-phenylalanine + 0.0030965 Protoheme + 0.18435 L-proline + Protein biosynthesis + 0.0030965 Putrescine + 0.0030965 Pyridoxal 5-phosphate + 0.0030965 Ubiquinone-8 + 0.0030965 Riboflavin + RNA transcription + 0.17946 L-serine + 0.0030965 Siroheme + 0.0030965 sulfate + 0.0030965 Spermidine + 0.001885 minor teichoic acid (acetylgalactosamine glucose phosphate, n=30) + 0.0030965 5,6,7,8-Tetrahydrofolate + 0.0030965 Thiamine diphosphate + 0.21107 L-threonine + 0.047202 L-tryptophan + 0.12068 L-tyrosine + 0.025011 Undecaprenyl diphosphate + 0.090832 UTP + 0.35223 L-valine + 0.0030965 Zinc => 0.025011 Peptidoglycan polymer (n-1 subunits) + 40 ADP + 0.0030965 apoprotein + Produced biomass + 0.0030965 Cobinamide + 0.0030965 5,6-Dimethylbenzimidazole + 40 H+ + 39.9969 phosphate + 0.48461 Diphosphate  (cytoplasm)